L-valine biosynthesis in Lampropedia cohaerens

Class: Amino-acid biosynthesis. Proteins placed by automatic annotation (unreviewed entries).

Sub-pathway: L-valine from pyruvate
Step 1 of 4: acetolactate synthase (EC 2.2.1.6). Genes: AAV94_06710 (A0A0U1Q069), AAV94_06705 (A0A0U1Q094)
  2 pyruvate + H(+) = (2S)-2-acetolactate + CO2 [RHEA:25249]
Step 2 of 4: ketol-acid reductoisomerase (NADP(+)) (EC 1.1.1.86); ketol-acid reductoisomerase [NAD(P)(+)] (EC 1.1.1.383). Genes: ilvC (AAV94_06715, A0A0U1Q064)
  (2R)-2,3-dihydroxy-3-methylbutanoate + NADP(+) = (2S)-2-acetolactate + NADPH + H(+) [RHEA:22068]
  (2R,3R)-2,3-dihydroxy-3-methylpentanoate + NADP(+) = (S)-2-ethyl-2-hydroxy-3-oxobutanoate + NADPH + H(+) [RHEA:13493]
Step 3 of 4: dihydroxy-acid dehydratase (EC 4.2.1.9). Genes: ilvD (AAV94_12380, A0A0U1PXF0)
  (2R,3R)-2,3-dihydroxy-3-methylpentanoate = (S)-3-methyl-2-oxopentanoate + H2O [RHEA:27694]
  (2R)-2,3-dihydroxy-3-methylbutanoate = 3-methyl-2-oxobutanoate + H2O [RHEA:24809]
Step 4 of 4: branched-chain-amino-acid transaminase (EC 2.6.1.42). Genes: AAV94_05285 (A0A0U1Q186)
  L-isoleucine + 2-oxoglutarate = (S)-3-methyl-2-oxopentanoate + L-glutamate [RHEA:24801]
  L-valine + 2-oxoglutarate = 3-methyl-2-oxobutanoate + L-glutamate [RHEA:24813]
  L-leucine + 2-oxoglutarate = 4-methyl-2-oxopentanoate + L-glutamate [RHEA:18321]
